Salinimonas sediminis N102
==========================

Carbohydrate-active enzymes of this genome, by CAZy family (locus or protein name [GenBank protein]).
Taxonomy ID: 2303538
Lineage: cellular organisms; Bacteria; Pseudomonadati; Pseudomonadota; Gammaproteobacteria; Alteromonadales; Alteromonadaceae; Alteromonas/Salinimonas group; Salinimonas
Glycoside Hydrolases (GH) in 51 proteins; GlycosylTransferases (GT) in 57 proteins; Polysaccharide Lyases (PL) in 4 proteins; Carbohydrate Esterases (CE) in 5 proteins; Carbohydrate-Binding Modules (CBM) in 16 proteins

GH2 (1): D0Y50_15380 [AXR07618.1]
GH3 (4): D0Y50_07460 [AXR06216.1]; D0Y50_02120 [AXR05272.1]; D0Y50_18625 [AXR08189.1]; D0Y50_18220 [AXR08114.1]
GH8 (1): D0Y50_16180 [AXR07761.1]
GH9 (1): D0Y50_17925 [AXR08064.1]
GH10 (2): D0Y50_01025 [AXR08344.1]; D0Y50_06845 [AXR06107.1]
GH13 (7): D0Y50_12520 [AXR07101.1]; D0Y50_02795 [AXR05388.1]; D0Y50_09065 [AXR06500.1]; D0Y50_09055 [AXR06498.1]; D0Y50_09045 [AXR06496.1]; D0Y50_08535 [AXR06407.1]; D0Y50_17535 [AXR08579.1]
GH16+CBM115+CBM115+CBM115 (1): D0Y50_09000 [AXR08463.1]
GH23 (2): D0Y50_04460 (MltF) [AXR05691.1]; D0Y50_02290 [AXR05298.1]
GH23+CBM50+CBM50+CBM50 (1): D0Y50_12195 [AXR07042.1]
GH31 (1): D0Y50_11820 [AXR06979.1]
GH32 (1): D0Y50_07170 [AXR08431.1]
GH32+CBM38+GH32 (1): D0Y50_08180 [AXR06344.1]
GH35 (1): D0Y50_11825 [AXR06980.1]
GH36 (1): D0Y50_11940 [AXR06997.1]
GH37 (1): D0Y50_17830 (TreF) [AXR08046.1]
GH42 (1): D0Y50_11935 [AXR06996.1]
GH43 (1): D0Y50_17895 [AXR08588.1]
GH43+CBM91 (2): D0Y50_17900 [AXR08059.1]; D0Y50_11810 [AXR06977.1]
GH51 (1): D0Y50_15510 [AXR07644.1]
GH63 (1): D0Y50_14385 [AXR07433.1]
GH67 (1): D0Y50_18015 [AXR08081.1]
GH68 (1): D0Y50_07165 [AXR08430.1]
GH73 (1): D0Y50_04555 (FlgJ) [AXR05708.1]
GH77 (1): D0Y50_10950 [AXR06826.1]
GH95 (1): D0Y50_11840 [AXR06983.1]
GH103 (2): D0Y50_12425 [AXR07084.1]; D0Y50_01480 [AXR05156.1]
GH115 (1): D0Y50_15375 [AXR07617.1]
GH144 (1): D0Y50_18735 [AXR08598.1]
GH171 (1): D0Y50_02135 [AXR05274.1]
GH186 (1): D0Y50_00615 [AXR08337.1]
GHnc (4): D0Y50_05320 [AXR05848.1]; D0Y50_09805 [AXR06640.1]; D0Y50_08590 [AXR06417.1]; D0Y50_07965 (MltG) [AXR08446.1]
GT1 (3): D0Y50_11150 (fragment) [AXR06865.1]; D0Y50_11155 (fragment) [AXR06866.1]; D0Y50_18395 [AXR08148.1]
GT2 (21): D0Y50_00620 (MdoH) [AXR04999.1]; D0Y50_17085 [AXR07919.1]; D0Y50_13885 [AXR07341.1]; D0Y50_04240 [AXR05649.1]; D0Y50_09830 [AXR06644.1]; D0Y50_02175 [AXR05281.1]; D0Y50_13810 [AXR07326.1]; D0Y50_04235 [AXR08395.1]; D0Y50_03615 [AXR05539.1]; D0Y50_16190 (BcsA) [AXR07763.1]; D0Y50_11130 [AXR06861.1]; D0Y50_04630 [AXR05722.1]; D0Y50_16610 [AXR07834.1]; D0Y50_13925 [AXR08537.1]; D0Y50_16625 [AXR07837.1]; D0Y50_13905 [AXR07345.1]; D0Y50_04625 [AXR05721.1]; D0Y50_13880 [AXR07340.1]; D0Y50_02180 [AXR08361.1]; D0Y50_13840 [AXR07332.1]; D0Y50_15460 [AXR07634.1]
GT2+GT4 (1): D0Y50_16620 [AXR07836.1]
GT2+GT4+GT4 (1): D0Y50_16690 [AXR07850.1]
GT4 (13): D0Y50_11125 [AXR06860.1]; D0Y50_11165 [AXR06868.1]; D0Y50_07265 [AXR06181.1]; D0Y50_03600 [AXR05536.1]; D0Y50_13820 [AXR07328.1]; D0Y50_13915 [AXR07347.1]; D0Y50_13900 [AXR07344.1]; D0Y50_04665 [AXR05729.1]; D0Y50_01420 [AXR05147.1]; D0Y50_19140 [AXR08282.1]; D0Y50_13860 [AXR07336.1]; D0Y50_03590 [AXR05534.1]; D0Y50_07270 [AXR06182.1]
GT5 (1): D0Y50_18130 (GlgA) [AXR08098.1]
GT9 (2): D0Y50_01425 [AXR08349.1]; D0Y50_19105 (fragment) [AXR08603.1]
GT19 (1): D0Y50_04415 [AXR05682.1]
GT28 (1): D0Y50_14705 (MurG) [AXR07492.1]
GT30 (1): D0Y50_01430 [AXR05148.1]
GT35 (1): D0Y50_07010 [AXR06135.1]
GT51 (2): D0Y50_01735 [AXR05203.1]; D0Y50_01520 (MrcB) [AXR05164.1]
GT81 (1): D0Y50_08540 [AXR06408.1]
GT119 (2): D0Y50_14710 (FtsW) [AXR07493.1]; D0Y50_08595 (RodA) [AXR06418.1]
GT121 (1): D0Y50_13850 [AXR07334.1]
GTnc (3): D0Y50_07550 [AXR08439.1]; D0Y50_04690 (PseG) [AXR05734.1]; D0Y50_16565 [AXR07830.1]
PL6 (1): D0Y50_18870 [AXR08236.1]
PL7 (1): D0Y50_13615 [AXR07290.1]
PL17 (1): D0Y50_18865 [AXR08599.1]
CE2 (1): D0Y50_11325 [AXR06894.1]
CE4 (1): D0Y50_07215 (PuuE) [AXR06172.1]
CE9 (1): D0Y50_01045 (NagA) [AXR05075.1]
CE11 (1): D0Y50_14675 [AXR07486.1]
CE20 (1): D0Y50_17920 [AXR08063.1]
CBM41+CBM48+GH13 (1): D0Y50_08990 [AXR08462.1]
CBM48+GH13 (3): D0Y50_10940 (GlgX) [AXR06824.1]; D0Y50_01085 [AXR05083.1]; D0Y50_10945 (GlgB) [AXR06825.1]
CBM50 (4): D0Y50_02350 [AXR08367.1]; D0Y50_17660 [AXR08582.1]; D0Y50_19285 [AXR08304.1]; D0Y50_13515 (PilW) [AXR07271.1]
CBMnc+CBM32+PL7 (1): D0Y50_08155 [AXR06339.1]